Organism: Azonexus hydrophilus. Proteins placed by automatic annotation (unreviewed entries).

Sub-pathway: pyridoxine 5'-phosphate from D-erythrose 4-phosphate
Step 3 of 5: phosphoserine transaminase (EC 2.6.1.52). Genes: serC (BJN45_04800, A0A1R1I7E7)
  4-(phosphooxy)-L-threonine + 2-oxoglutarate = (R)-3-hydroxy-2-oxo-4-phosphooxybutanoate + L-glutamate [RHEA:16573]
  O-phospho-L-serine + 2-oxoglutarate = 3-phosphooxypyruvate + L-glutamate [RHEA:14329]
Step 4 of 5: 4-hydroxythreonine-4-phosphate dehydrogenase (EC 1.1.1.262). Genes: pdxA (BJN45_02845, A0A1R1ID53)
  4-(phosphooxy)-L-threonine + NAD(+) = 3-amino-2-oxopropyl phosphate + CO2 + NADH [RHEA:32275]
Step 5 of 5: pyridoxine 5'-phosphate synthase (EC 2.6.99.2). Genes: pdxJ (BJN45_07145, A0A1R1I835)
  3-amino-2-oxopropyl phosphate + 1-deoxy-D-xylulose 5-phosphate = pyridoxine 5'-phosphate + phosphate + 2 H2O + H(+) [RHEA:15265]

Pathway: pyridoxine 5'-phosphate biosynthesis (cofactor biosynthesis) in Azonexus hydrophilus.
